AGORA2 Lachnospiraceae nov ERR1022431: Pyrimidine catabolism
Organism: Lachnospiraceae nov ERR1022431
5 reactions and 7 genes.
Reactions are grouped by the subsystem they have in other AGORA2 strains.

1. Cytidine Deaminase (CYTD), EC 3.5.4.5
   Cytidine + Water + proton -> Ammonium + Uridine  (cytoplasm)
   Genes: ERR1022431.contigs.RAST.CDS.558

2. Pyrimidine-Nucleoside Phosphorylase (Uracil) (PYNP2r), EC 2.4.2.2, 2.4.2.3
   hydrogenphosphate + Uridine <-> alpha-D-Ribose 1-phosphate + uracil  (cytoplasm)
   Genes: ERR1022431.contigs.RAST.CDS.556 or ERR1022431.contigs.RAST.CDS.439 or ERR1022431.contigs.RAST.CDS.1727

3. DCMP Deaminase (DCMPDA), EC 3.5.4.12
   dCMP + Water + proton <-> dUMP + Ammonium  (cytoplasm)
   Genes: ERR1022431.contigs.RAST.CDS.2954

4. Deoxycytidine Deaminase (DCYTD), EC 3.5.4.5
   Deoxycytidine + Water + proton -> Deoxyuridine + Ammonium  (cytoplasm)
   Genes: ERR1022431.contigs.RAST.CDS.558

5. DUTP Diphosphatase (DUTPDP), EC 3.6.1.-, 3.6.1.23, 3.6.1.9
   dUTP + Water -> dUMP + proton + Diphosphate  (cytoplasm)
   Genes: ERR1022431.contigs.RAST.CDS.3046 or ERR1022431.contigs.RAST.CDS.3781